Transport in Deinococcus reticulitermitis CGMCC 1 10218
Subsystem of EMBL GEMs Deinococcus reticulitermitis CGMCC 1 10218, a genome-scale metabolic model of Deinococcus reticulitermitis CGMCC 1 10218. It holds 75 reactions and 54 genes.
The model file names no subsystems; reactions are grouped by the subsystem or pathway that their identifiers have in BiGG, VMH, KEGG or MetaCyc, so a group may be only a fragment of its pathway.

- H+ [extracellular space] + 2 Hydroxymethyl phenol [extracellular space] <=> H+ [cytosol] + 2 Hydroxymethyl phenol [cytosol]. 2  hydroxymethyl phenol transport inout via proton symport, no gene assigned.
- H+ [extracellular space] + 2-Phosphoglycolate [extracellular space] <=> 2-Phosphoglycolate [cytosol] + H+ [cytosol]. 2 Phosphoglycolate transport inout via proton symport, no gene assigned.
- 3'-AMP [extracellular space] + H+ [extracellular space] <=> H+ [cytosol] + 3'-AMP [cytosol]. 3  AMP transport inout via proton symport, no gene assigned.
- 3'-cmp [extracellular space] + H+ [extracellular space] <=> H+ [cytosol] + 3'-cmp [cytosol]. 3  CMP transport in via proton symport, no gene assigned.
- 3'-GMP [extracellular space] + H+ [extracellular space] <=> H+ [cytosol] + 3'-GMP [cytosol]. Guanosine 3  phsophate transport inout via proton symport, no gene assigned.
- 3'-UMP [extracellular space] + H+ [extracellular space] <=> H+ [cytosol] + 3'-UMP [cytosol]. 3  UMP transport in via proton symport, no gene assigned.
- H+ [extracellular space] + 6-Phospho-D-gluconate [extracellular space] <=> 6-Phospho-D-gluconate [cytosol] + H+ [cytosol]. 6 Phospho D gluconate transport inout via proton symport, no gene assigned.
- ATP [cytosol] + H2O [cytosol] + R Acetoin [extracellular space] => ADP [cytosol] + H+ [cytosol] + Phosphate [cytosol] + R Acetoin [cytosol]. Acetoin transport via ABC system, no gene assigned.
- Adenosine [extracellular space] + H+ [extracellular space] => Adenosine [cytosol] + H+ [cytosol]. Adenosine transport in via proton symport, encoded by WP_092263222.1.
- ATP [cytosol] + H2O [cytosol] + L-Alanine [extracellular space] => ADP [cytosol] + L-Alanine [cytosol] + H+ [cytosol] + Phosphate [cytosol]. L-alanine transport via ABC system, encoded by WP_092263026.1 and WP_092263032.1 and WP_092263252.1 and WP_092263253.1 and WP_092263255.1.
- ATP [cytosol] + H2O [cytosol] + L-Arabinose [extracellular space] => ADP [cytosol] + L-Arabinose [cytosol] + H+ [cytosol] + Phosphate [cytosol]. L-arabinose transport via ABC system (EC 3.6.3.17), encoded by WP_092265050.1 or (WP_092264276.1 and WP_092265050.1 and WP_092265085.1).
- L-Arabinose [extracellular space] + H+ [extracellular space] <=> L-Arabinose [cytosol] + H+ [cytosol]. L-arabinose transport via proton symport, no gene assigned.
- Phosphoenolpyruvate [cytosol] + Arbutin [extracellular space] => Arbutin 6-phosphate [cytosol] + Pyruvate [cytosol]. Arbutin transport via PEPPyr PTS, no gene assigned.
- Calcium [cytosol] + H+ [extracellular space] <=> H+ [cytosol] + Calcium [extracellular space]. Calcium transport inout via proton antiporter, no gene assigned.
- ATP [cytosol] + Cadmium [cytosol] + H2O [cytosol] => ADP [cytosol] + H+ [cytosol] + Phosphate [cytosol] + Cadmium [extracellular space]. Cadmium transport out via ABC system (EC 3.6.3.46), encoded by WP_092265007.1.
- ATP [cytosol] + H2O [cytosol] + Choline [extracellular space] => ADP [cytosol] + Choline [cytosol] + H+ [cytosol] + Phosphate [cytosol]. Choline transport via ABC system, encoded by WP_092264262.1 and WP_092264263.1 and WP_092264264.1 and WP_092264265.1.
- Citrate [extracellular space] + Co2+ [extracellular space] + H+ [extracellular space] => Citrate [cytosol] + Co2+ [cytosol] + H+ [cytosol]. Citrate transport in via Co complex, no gene assigned.
- ATP [cytosol] + Cu2+ [cytosol] + H2O [cytosol] => ADP [cytosol] + H+ [cytosol] + Phosphate [cytosol] + Cu2+ [extracellular space]. Copper export via ATPase (EC 3.6.3.4), encoded by WP_092265725.1 or WP_092265733.1.
- Cys-Gly [extracellular space] + H+ [extracellular space] => Cys-Gly [cytosol] + H+ [cytosol]. Cys Gly transport in via symport, no gene assigned.
- Cytidine [extracellular space] + H+ [extracellular space] => Cytidine [cytosol] + H+ [cytosol]. Cytidine transport in via proton symport, encoded by WP_092263222.1.
- H+ [extracellular space] + Diacetyl [cytosol] => H+ [cytosol] + Diacetyl [extracellular space]. Diacetyl transport out via proton antiport, no gene assigned.
- H+ [extracellular space] + Dextrin [extracellular space] => H+ [cytosol] + Dextrin [cytosol]. Dextrin transport in via proton symport, no gene assigned.
- H+ [extracellular space] + D-Serine [extracellular space] <=> H+ [cytosol] + D-Serine [cytosol]. D-serine transport via proton symport, no gene assigned.
- ATP [cytosol] + H2O [cytosol] + Fe2+ [extracellular space] => ADP [cytosol] + Fe2+ [cytosol] + H+ [cytosol] + Phosphate [cytosol]. Iron (II) transport via ABC system, encoded by WP_092264886.1 and WP_092265814.1.
- ATP [cytosol] + H2O [cytosol] + Fe3+ [extracellular space] => ADP [cytosol] + Fe3+ [cytosol] + H+ [cytosol] + Phosphate [cytosol]. Iron (III) transport via ABC system (EC 3.6.3.30), encoded by WP_092264886.1 and WP_092265814.1.
- Phosphoenolpyruvate [cytosol] + D-Fructose [extracellular space] => D-Fructose 1-phosphate [cytosol] + Pyruvate [cytosol]. D-fructose transport via PEP:Pyr PTS, encoded by WP_092264236.1 and WP_092264238.1.
- ATP [cytosol] + H2O [cytosol] + D-Galactose [extracellular space] => ADP [cytosol] + D-Galactose [cytosol] + H+ [cytosol] + Phosphate [cytosol]. D-galactose transport via ABC system (EC 3.6.3.17), encoded by WP_092264030.1 and WP_092264031.1 and WP_092264032.1.
- D-Galacturonate [extracellular space] + H+ [extracellular space] <=> D-Galacturonate [cytosol] + H+ [cytosol]. D-galacturonate transport via proton symport, reversible, no gene assigned.
- ATP [cytosol] + H2O [cytosol] + D-Glucose [extracellular space] => ADP [cytosol] + D-Glucose [cytosol] + H+ [cytosol] + Phosphate [cytosol]. D-glucose transport via ABC system (EC 3.6.3.17), encoded by WP_092264030.1 and WP_092264031.1 and WP_092264032.1.
- D-Gluconate [extracellular space] + H+ [extracellular space] <=> D-Gluconate [cytosol] + H+ [cytosol]. D-gluconate transport via proton symport, reversible, no gene assigned.
- ATP [cytosol] + H2O [cytosol] + L-Glutamate [extracellular space] => ADP [cytosol] + L-Glutamate [cytosol] + H+ [cytosol] + Phosphate [cytosol]. L-glutamate transport via ABC system (EC 3.6.3.21), encoded by WP_092263984.1 and WP_092264004.1.
- Glycine betaine [extracellular space] + H+ [extracellular space] <=> Glycine betaine [cytosol] + H+ [cytosol]. Glycine betaine transport via proton symport, reversible, no gene assigned.
- ATP [cytosol] + H2O [cytosol] + Glycerol 3-phosphate [extracellular space] => ADP [cytosol] + Glycerol 3-phosphate [cytosol] + H+ [cytosol] + Phosphate [cytosol]. Sn-Glycerol 3-phosphate transport via ABC system (EC 3.6.3.20), encoded by WP_092262941.1 and WP_092264254.1 and WP_092265086.1.
- Glycerol [extracellular space] => Glycerol [cytosol]. Glycerol transport via uniport (facilitated diffusion), encoded by WP_092264133.1.
- Carbonic acid [extracellular space] <=> Carbonic acid [cytosol]. H2CO3TP, no gene assigned.
- Hg2+ [extracellular space] <=> Hg2+ [cytosol]. Mercury transport, no gene assigned.
- ATP [cytosol] + H2O [cytosol] + L-Histidine [extracellular space] => ADP [cytosol] + H+ [cytosol] + L-Histidine [cytosol] + Phosphate [cytosol]. L-histidine transport via ABC system (EC 3.6.3.21), no gene assigned.
- H+ [extracellular space] + Hydroquinone [extracellular space] <=> H+ [cytosol] + Hydroquinone [cytosol]. Hydroquinone transport inout via proton symport, no gene assigned.
- Indole 3 acetaldehyde [cytosol] <=> Indole 3 acetaldehyde [extracellular space]. Indoleacetaldehyde transport  extracellular, no gene assigned.
- ATP [cytosol] + H2O [cytosol] + L-Isoleucine [extracellular space] => ADP [cytosol] + H+ [cytosol] + L-Isoleucine [cytosol] + Phosphate [cytosol]. L-isoleucine transport via ABC system, encoded by WP_092263026.1 and WP_092263032.1 and WP_092263252.1 and WP_092263253.1 and WP_092263255.1.
- Phosphoenolpyruvate [cytosol] + Lactose [extracellular space] => Pyruvate [cytosol] + Lactose-6-phosphate [cytosol]. Lactose transport via PEP:Pyr PTS, no gene assigned.
- ATP [cytosol] + H2O [cytosol] + Lactose [extracellular space] => ADP [cytosol] + H+ [cytosol] + Lactose [cytosol] + Phosphate [cytosol]. Lactose transport via ABC system (import), encoded by (WP_092262433.1 and WP_092264255.1 and WP_092265580.1) or (WP_092264255.1 and WP_092264277.1 and WP_092265005.1).
- ATP [cytosol] + H2O [cytosol] + L-Leucine [extracellular space] => ADP [cytosol] + H+ [cytosol] + L-Leucine [cytosol] + Phosphate [cytosol]. L-leucine transport via ABC system, encoded by (WP_092263026.1 and WP_092263028.1 and WP_092263030.1 and WP_092264243.1 and WP_092264600.1) or (WP_092263026.1 and WP_092263032.1 and WP_092263252.1 and WP_092263253.1 and WP_092263255.1).
- ATP [cytosol] + H2O [cytosol] + Maltose [extracellular space] => ADP [cytosol] + H+ [cytosol] + Maltose [cytosol] + Phosphate [cytosol]. Maltose transport via ABC system (EC 3.6.3.19), encoded by WP_092264030.1 and WP_092264031.1 and WP_092264032.1.
- ATP [cytosol] + H2O [cytosol] + Maltotriose [extracellular space] => ADP [cytosol] + H+ [cytosol] + Maltotriose [cytosol] + Phosphate [cytosol]. Maltotriose transport via ABC system (EC 3.6.3), encoded by WP_092264030.1 and WP_092264031.1 and WP_092264032.1.
- H+ [extracellular space] + D-Mannose 1-phosphate [extracellular space] <=> H+ [cytosol] + D-Mannose 1-phosphate [cytosol]. MAN1P transport inout via proton symport, no gene assigned.
- ATP [cytosol] + H2O [cytosol] + Mannotetraose [extracellular space] => ADP [cytosol] + H+ [cytosol] + Phosphate [cytosol] + Mannotetraose [cytosol]. Mannotetraose transport via ABC transporter, no gene assigned.
- ATP [cytosol] + H2O [cytosol] + Melibiose [extracellular space] => ADP [cytosol] + H+ [cytosol] + Melibiose [cytosol] + Phosphate [cytosol]. Melibiose transport via ABC system (import), encoded by WP_092264030.1 and WP_092264031.1 and WP_092264032.1.
- ATP [cytosol] + H2O [cytosol] + Magnesium [extracellular space] => ADP [cytosol] + H+ [cytosol] + Magnesium [cytosol] + Phosphate [cytosol]. Magnesium transport via ABC system (EC 3.6.3.2), encoded by WP_092264869.1.
- Magnesium [extracellular space] => Magnesium [cytosol]. Magnesium transport in/out via permease (no H+), encoded by WP_092264865.1.
- ATP [cytosol] + H2O [cytosol] + Mn2+ [extracellular space] => ADP [cytosol] + H+ [cytosol] + Mn2+ [cytosol] + Phosphate [cytosol]. Manganese transport via ABC system (EC 3.6.3.35), encoded by WP_092265574.1 and WP_092265575.1 and WP_092265576.1 and WP_092265581.1.
- Nitrate [cytosol] + H+ [extracellular space] => H+ [cytosol] + Nitrate [extracellular space]. Nitrate transport in via proton symport, no gene assigned.
- H+ [periplasm] + Undecaprenyl diphosphate galactose-rhamnose-mannose-abequose-acetyl [cytosol] => H+ [cytosol] + Undecaprenyl diphosphate galactose-rhamnose-mannose-abequose-acetyl [periplasm]. O-antigen unit (O5) translocase, no gene assigned.
- Undecaprenyl diphosphate galactose-rhamnose-mannose-abequose-acetyl [periplasm] => Undecaprenyl diphosphate galactose-rhamnose-mannose-abequose-acetyl [extracellular space]. O-antigen unit (O5) translocase, no gene assigned.
- H+ [periplasm] + Octadecenoate (n-C18:1) [periplasm] => H+ [cytosol] + Octadecenoate (n-C18:1) [cytosol]. Octadecenoate transport via proton symport, no gene assigned.
- H+ [extracellular space] + Phenylacetic acid [extracellular space] <=> H+ [cytosol] + Phenylacetic acid [cytosol]. PACt2r, no gene assigned.
- ATP [cytosol] + H2O [cytosol] + Phosphate [extracellular space] => ADP [cytosol] + H+ [cytosol] + 2 Phosphate [cytosol]. Phosphate transport via ABC system (EC 3.6.3.27), encoded by WP_092265631.1.
- H+ [extracellular space] + O-Phospho-L-serine [extracellular space] <=> H+ [cytosol] + O-Phospho-L-serine [cytosol]. O Phospho L serine transport in via proton symport, no gene assigned.
- ATP [cytosol] + H2O [cytosol] + Putrescine [extracellular space] => ADP [cytosol] + H+ [cytosol] + Phosphate [cytosol] + Putrescine [cytosol]. Putrescine transport via ABC system (EC 3.6.3.31), encoded by WP_092263573.1 and WP_092263574.1 and WP_092263575.1 and WP_092263771.1.
- Putrescine [cytosol] + Agmatine [periplasm] <=> Agmatine [cytosol] + Putrescine [periplasm]. Agmatine/putrescine antiporter (periplasm), encoded by WP_092263531.1.
- Phosphoenolpyruvate [cytosol] + Salicin [extracellular space] => Pyruvate [cytosol] + Salicin 6-phosphate [cytosol]. Salicin transport via PEP:Pyr PTS, no gene assigned.
- ATP [cytosol] + H2O [cytosol] + Spermidine [extracellular space] => ADP [cytosol] + H+ [cytosol] + Phosphate [cytosol] + Spermidine [cytosol]. Spermidine transport via ABC system (EC 3.6.3.31), encoded by WP_092263573.1 and WP_092263574.1 and WP_092263575.1 and WP_092263771.1.
- Sulfur [extracellular space] <=> Sulfur [cytosol]. Sulfur diffusion, spontaneous (no gene).
- Succinate [cytosol] + L-tartrate [extracellular space] <=> L-tartrate [cytosol] + Succinate [extracellular space]. Tartrate/succinate antiporter, no gene assigned.
- ATP [cytosol] + H2O [cytosol] + Taurine [extracellular space] => ADP [cytosol] + H+ [cytosol] + Phosphate [cytosol] + Taurine [cytosol]. Taurine transport via ABC system (EC 3.6.3.36), no gene assigned.
- H+ [extracellular space] + Thymidine [extracellular space] => H+ [cytosol] + Thymidine [cytosol]. Thymidine transport in via proton symport, encoded by WP_092263222.1.
- H+ [extracellular space] + Thymine [extracellular space] <=> H+ [cytosol] + Thymine [cytosol]. Thymine transport inout via proton symport, no gene assigned.
- H+ [extracellular space] + L-Tryptophan [extracellular space] <=> H+ [cytosol] + L-Tryptophan [cytosol]. L tryptophan reversible transport via proton symport, no gene assigned.
- ATP [cytosol] + H2O [cytosol] + L-Valine [extracellular space] => ADP [cytosol] + H+ [cytosol] + Phosphate [cytosol] + L-Valine [cytosol]. L-valine transport via ABC system, encoded by WP_092263026.1 and WP_092263032.1 and WP_092263252.1 and WP_092263253.1 and WP_092263255.1.
- H+ [extracellular space] + Xanthine [extracellular space] => H+ [cytosol] + Xanthine [cytosol]. Xanthine transport in via proton symport, encoded by WP_092265070.1.
- Cadmium [cytosol] + H+ [extracellular space] + Potassium [extracellular space] => H+ [cytosol] + Potassium [cytosol] + Cadmium [extracellular space]. Cadminum transport out via antiport, encoded by WP_092265901.1.
- Potassium [cytosol] + Sodium [extracellular space] => Sodium [cytosol] + Potassium [extracellular space]. NAKtr, encoded by WP_092264974.1.
- Potassium [extracellular space] => Potassium [cytosol]. Potassium transport via uniport (facilitated diffusion), encoded by WP_092263798.1.
- Zinc [cytosol] + H+ [extracellular space] + Potassium [extracellular space] => H+ [cytosol] + Potassium [cytosol] + Zinc [extracellular space]. Zinc transport out via antiport, encoded by WP_092265901.1.
- ATP [cytosol] + H2O [cytosol] + Zinc [extracellular space] => ADP [cytosol] + H+ [cytosol] + Phosphate [cytosol] + Zinc [cytosol]. Zinc transport via ABC system (EC 3.6.3.5), no gene assigned.